Organism: Nitrosopumilus maritimus SCM1. Proteins placed by automatic annotation (unreviewed entries).

Sub-pathway: L-ectoine from L-aspartate 4-semialdehyde
Step 2 of 3: diaminobutyrate acetyltransferase (EC 2.3.1.178). Genes: Nmar_1346 (A9A2K3)
  L-2,4-diaminobutanoate + acetyl-CoA = (2S)-4-acetamido-2-aminobutanoate + CoA + H(+) [RHEA:16901]
Step 3 of 3: ectoine synthase (EC 4.2.1.108). Genes: Nmar_1344 (A9A2K1)
  (2S)-4-acetamido-2-aminobutanoate = L-ectoine + H2O [RHEA:17281]

Pathway: ectoine biosynthesis (amine and polyamine biosynthesis) in Nitrosopumilus maritimus SCM1.
